Pathway: Propanoate metabolism - Paraburkholderia bryophila
KEGG pathway pbry00640
Organism: Paraburkholderia bryophila (Prokaryotes > Bacteria > Betaproteobacteria > Paraburkholderia)
Projected from a reference pathway through KEGG orthologs, so not all of it need apply to this organism.
Class: Metabolism > Carbohydrate metabolism

[Methylcitrate cycle (module M00982, complete in this genome)]
1. Oxaloacetate + Propanoyl-CoA <=> 2-Methylcitrate. 2-Methylcitrate + CoA <=> Propanoyl-CoA + Oxaloacetate + H2O (R00931, EC 2.3.3.5). Catalysed by 2-methylcitrate synthase: prpC (NDK50_33600), prpC (NDK50_35555).
2. 2-Methylcitrate => 2-Methyl-trans-aconitate. 2-Methylcitrate <=> 2-Methyl-trans-aconitate + H2O (R11263, EC 4.2.1.117). Catalysed by 2-methylcitrate dehydratase (2-methyl-trans-aconitate forming): acnD (NDK50_33595).
3. 2-Methyl-trans-aconitate <=> (Z)-But-2-ene-1,2,3-tricarboxylate (R11264, EC 5.3.3.-). Catalysed by 2-methylaconitate isomerase: prpF (NDK50_33590).
Alternative to steps 2-3: 2-Methylcitrate => (Z)-But-2-ene-1,2,3-tricarboxylate. 2-Methylcitrate <=> (Z)-But-2-ene-1,2,3-tricarboxylate + H2O (R04424, EC 4.2.1.79). Catalysed by 2-methylcitrate dehydratase: NDK50_35565.
4. (Z)-But-2-ene-1,2,3-tricarboxylate <=> (2S,3R)-3-Hydroxybutane-1,2,3-tricarboxylate. (2S,3R)-3-Hydroxybutane-1,2,3-tricarboxylate <=> (Z)-But-2-ene-1,2,3-tricarboxylate + H2O (R04425, EC 4.2.1.99). Catalysed by aconitate hydratase A / 2-methylisocitrate dehydratase: acnA (NDK50_35570).
5. (2S,3R)-3-Hydroxybutane-1,2,3-tricarboxylate <=> Succinate. (2S,3R)-3-Hydroxybutane-1,2,3-tricarboxylate <=> Pyruvate + Succinate (R00409, EC 4.1.3.30). Catalysed by isocitrate/methylisocitrate lyase: aceA (NDK50_12200).
6. Succinate => Fumarate. Quinone + Succinate <=> Hydroquinone + Fumarate (R02164, EC 1.3.5.1). Catalysed by succinate dehydrogenase flavoprotein subunit: sdhA (NDK50_35525); succinate dehydrogenase iron-sulfur subunit: NDK50_35520; succinate dehydrogenase cytochrome b subunit: sdhC (NDK50_35535); succinate dehydrogenase membrane anchor subunit: sdhD (NDK50_35530).
7. Fumarate => (S)-Malate. (S)-Malate <=> Fumarate + H2O (R01082, EC 4.2.1.2). Catalysed by fumarate hydratase, class I: NDK50_05695; fumarate hydratase subunit alpha: NDK50_14225; fumarate hydratase subunit beta: NDK50_14220; fumarate hydratase, class II: fumC (NDK50_15805).
8. (S)-Malate => Oxaloacetate. (S)-Malate + NAD+ <=> Oxaloacetate + NADH + H+ (R00342, EC 1.1.1.37). Catalysed by malate dehydrogenase: NDK50_35545.

[Further reactions]
Propenoyl-CoA <=> 3-Hydroxypropionyl-CoA. 3-Hydroxypropionyl-CoA <=> Propenoyl-CoA + H2O (R03045, EC 4.2.1.17). Catalysed by enoyl-CoA hydratase: NDK50_18655.
3-Oxopropanoate => Acetyl-CoA. 3-Oxopropanoate + CoA + NAD+ <=> Acetyl-CoA + CO2 + NADH + H+ (R00705, EC 1.2.1.18, 1.2.1.27). Catalysed by malonate-semialdehyde dehydrogenase (acetylating) / methylmalonate-semialdehyde dehydrogenase: NDK50_20905, NDK50_27385, NDK50_31135.
3-Oxopropanoate => Acetyl-CoA. 3-Oxopropanoate + CoA + NADP+ <=> Acetyl-CoA + CO2 + NADPH + H+ (R00706, EC 1.2.1.18). Catalysed by malonate-semialdehyde dehydrogenase (acetylating) / methylmalonate-semialdehyde dehydrogenase: NDK50_20905, NDK50_27385, NDK50_31135.
Propanoyl-CoA <=> Propionyladenylate. Propionyladenylate + CoA <=> AMP + Propanoyl-CoA (R00926, EC 6.2.1.1, 6.2.1.17). Catalysed by acetyl-CoA synthetase: acs (NDK50_05820), NDK50_14085, NDK50_27380; propionyl-CoA synthetase: NDK50_14495.
Propionyladenylate <=> Propanoate. ATP + Propanoate <=> Diphosphate + Propionyladenylate (R01354, EC 6.2.1.1, 6.2.1.17). Catalysed by acetyl-CoA synthetase: acs, NDK50_14085, NDK50_27380; propionyl-CoA synthetase: NDK50_14495.
Propanoyl phosphate <=> Propanoyl-CoA. Propanoyl-CoA + Orthophosphate <=> Propanoyl phosphate + CoA (R00921, EC 2.3.1.8). Catalysed by phosphate acetyltransferase: NDK50_09680, pta (NDK50_10365).
Thiamin diphosphate + 2-Oxobutanoate => 2-(alpha-Hydroxypropyl)thiamine diphosphate. 2-Oxobutanoate + Thiamin diphosphate <=> 2-(alpha-Hydroxypropyl)thiamine diphosphate + CO2 (R10996, EC 1.2.4.4). Catalysed by 2-oxoisovalerate dehydrogenase E1 component subunit alpha: NDK50_31505; 2-oxoisovalerate dehydrogenase E1 component subunit beta: NDK50_31500.
2-(alpha-Hydroxypropyl)thiamine diphosphate + Enzyme N6-(lipoyl)lysine <=> Enzyme N6-(S-propyldihydrolipoyl)lysine + Thiamin diphosphate (R10997, EC 1.2.4.4). Catalysed by 2-oxoisovalerate dehydrogenase E1 component subunit alpha: NDK50_31505; 2-oxoisovalerate dehydrogenase E1 component subunit beta: NDK50_31500.
Enzyme N6-(S-propyldihydrolipoyl)lysine => Enzyme N6-(dihydrolipoyl)lysine + Propanoyl-CoA. Propanoyl-CoA + Enzyme N6-(dihydrolipoyl)lysine <=> CoA + Enzyme N6-(S-propyldihydrolipoyl)lysine (R10998, EC 2.3.1.168). Catalysed by 2-oxoisovalerate dehydrogenase E2 component (dihydrolipoyl transacylase): NDK50_31495.
Enzyme N6-(dihydrolipoyl)lysine => Enzyme N6-(lipoyl)lysine. Enzyme N6-(dihydrolipoyl)lysine + NAD+ <=> Enzyme N6-(lipoyl)lysine + NADH + H+ (R07618, EC 1.8.1.4). Catalysed by dihydrolipoyl dehydrogenase: lpdA (NDK50_07160), lpdA (NDK50_13385), lpdA (NDK50_26900), lpdA (NDK50_31490).
Propanoate <=> Propanoyl phosphate. ATP + Propanoate <=> ADP + Propanoyl phosphate (R01353, EC 2.7.2.1). Catalysed by acetate kinase: NDK50_28710.
3-Oxopropanoate <=> beta-Alanine. L-Alanine + 3-Oxopropanoate <=> Pyruvate + beta-Alanine (R00907, EC 2.6.1.18). Catalysed by beta-alanine--pyruvate transaminase: NDK50_24165.
beta-Alanine <=> 3-Oxopropanoate. beta-Alanine + 2-Oxoglutarate <=> 3-Oxopropanoate + L-Glutamate (R00908, EC 2.6.1.19). Catalysed by 4-aminobutyrate aminotransferase: NDK50_25055.
Acetyl-CoA => Malonyl-CoA. ATP + Acetyl-CoA + HCO3- <=> ADP + Orthophosphate + Malonyl-CoA (R00742, EC 6.4.1.2). Catalysed by acetyl-CoA carboxylase, biotin carboxylase subunit: accC (NDK50_18245), NDK50_31750; acetyl-CoA carboxylase carboxyl transferase subunit alpha: NDK50_12955; acetyl-CoA carboxylase carboxyl transferase subunit beta: accD (NDK50_35445); acetyl-CoA carboxylase biotin carboxyl carrier protein: accB (NDK50_18240), NDK50_31755.
(S)-Methylmalonyl-CoA => Propanoyl-CoA. (S)-Methylmalonyl-CoA <=> Propanoyl-CoA + CO2 (R00923, EC 4.1.1.-). Catalysed by methylmalonyl-CoA decarboxylase: scpB (NDK50_36060).
(S)-Methylmalonate semialdehyde => Propanoyl-CoA. (S)-Methylmalonate semialdehyde + CoA + NAD+ <=> Propanoyl-CoA + CO2 + NADH + H+ (R00935, EC 1.2.1.27). Catalysed by malonate-semialdehyde dehydrogenase (acetylating) / methylmalonate-semialdehyde dehydrogenase: NDK50_20905, NDK50_27385, NDK50_31135.
Succinate <=> Succinyl-CoA. ATP + Succinate + CoA <=> ADP + Orthophosphate + Succinyl-CoA (R00405, EC 6.2.1.5). Catalysed by succinyl-CoA synthetase alpha subunit: sucD (NDK50_17540); succinyl-CoA synthetase beta subunit: sucC (NDK50_17545).
Glycerone phosphate => Methylglyoxal. Glycerone phosphate <=> Methylglyoxal + Orthophosphate (R01016, EC 4.2.3.3). Catalysed by methylglyoxal synthase: NDK50_05125.

[Modules complete in this genome]
Methylcitrate cycle (M00982)
